# Pyrimidine metabolism - Pseudomonas plecoglossicida
KEGG pathway ppj00240
Organism: Pseudomonas plecoglossicida (Prokaryotes > Bacteria > other Gammaproteobacteria > Pseudomonas)
The steps and any description are KEGG's general ones. This genome's genes are matched to them by orthology.
Class: Metabolism > Nucleotide metabolism

## Pyrimidine degradation, uracil => beta-alanine, thymine => 3-aminoisobutanoate (module M00046, complete in this genome)
1) Uracil <=> 5,6-Dihydrouracil. 5,6-Dihydrouracil + NAD+ <=> Uracil + NADH + H+ (R00977, EC 1.3.1.1). Catalysed by dihydropyrimidine dehydrogenase (NAD+) subunit PreT: RK21_01158; dihydropyrimidine dehydrogenase (NAD+) subunit PreA: RK21_01157.
2) 5,6-Dihydrouracil <=> 3-Ureidopropionate. 5,6-Dihydrouracil + H2O <=> 3-Ureidopropionate (R02269, EC 3.5.2.2). Catalysed by dihydropyrimidinase: RK21_01159.
3) 3-Ureidopropionate => beta-Alanine. 3-Ureidopropionate + H2O <=> beta-Alanine + CO2 + Ammonia (R00905, EC 3.5.1.6). Catalysed by beta-ureidopropionase / N-carbamoyl-L-amino-acid hydrolase: RK21_01161, RK21_02764.
4) New starting compound: Thymine <=> (R)-5,6-Dihydrothymine. (R)-5,6-Dihydrothymine + NAD+ <=> Thymine + NADH + H+ (R11026, EC 1.3.1.1). Catalysed by dihydropyrimidine dehydrogenase (NAD+) subunit PreT: RK21_01158; dihydropyrimidine dehydrogenase (NAD+) subunit PreA: RK21_01157.
5) (R)-5,6-Dihydrothymine <=> (R)-3-Ureidoisobutyrate. (R)-5,6-Dihydrothymine + H2O <=> (R)-3-Ureidoisobutyrate (R03055, EC 3.5.2.2). Catalysed by dihydropyrimidinase: RK21_01159.
6) (R)-3-Ureidoisobutyrate => (R)-3-Amino-2-methylpropanoate. (R)-3-Ureidoisobutyrate + H2O <=> (R)-3-Amino-2-methylpropanoate + CO2 + Ammonia (R04666, EC 3.5.1.6). Catalysed by beta-ureidopropionase / N-carbamoyl-L-amino-acid hydrolase: RK21_01161, RK21_02764.

## Pyrimidine deoxyribonucleotide biosynthesis, UDP => dTTP (module M00938, complete in this genome)
1) UDP => dUDP. dUDP + Thioredoxin disulfide + H2O <=> Thioredoxin + UDP (R02018, EC 1.17.4.1). Catalysed by ribonucleoside-diphosphate reductase alpha chain: RK21_00442; ribonucleoside-diphosphate reductase beta chain: RK21_00440.
2) dUDP <=> dUTP. ATP + dUDP <=> ADP + dUTP (R02331, EC 2.7.4.6). Catalysed by nucleoside-diphosphate kinase: RK21_04087.
3) dUTP => dUMP. dUTP + H2O <=> dUMP + Diphosphate (R02100, EC 3.6.1.23). Catalysed by dUTP diphosphatase: RK21_04921.
4) dUMP => dTMP. dUMP + 5,10-Methylenetetrahydrofolate <=> Dihydrofolate + dTMP (R02101, EC 2.1.1.45). Catalysed by thymidylate synthase: RK21_05370.
5) dTMP => dTDP. ATP + dTMP <=> ADP + dTDP (R02094, EC 2.7.4.9). Catalysed by dTMP kinase: RK21_03474.
6) dTDP <=> dTTP. ATP + dTDP <=> ADP + dTTP (R02093, EC 2.7.4.6). Catalysed by nucleoside-diphosphate kinase: RK21_04087.

## Pyrimidine ribonucleotide biosynthesis, UMP => UDP/UTP,CDP/CTP (module M00052, complete in this genome)
1) UMP <=> UDP. ATP + UMP <=> ADP + UDP (R00158, EC 2.7.4.22). Catalysed by uridylate kinase: RK21_03810.
2) UDP <=> UTP. ATP + UDP <=> ADP + UTP (R00156, EC 2.7.4.6). Catalysed by nucleoside-diphosphate kinase: RK21_04087.
3) UTP => CTP. ATP + UTP + Ammonia <=> ADP + Orthophosphate + CTP (R00571, EC 6.3.4.2). Catalysed by CTP synthase: RK21_03793. Alternatively: ATP + UTP + L-Glutamine + H2O <=> ADP + Orthophosphate + CTP + L-Glutamate (R00573, EC 6.3.4.2). Catalysed by CTP synthase: RK21_03793.
4) CTP <=> CDP. ATP + CDP <=> ADP + CTP (R00570, EC 2.7.4.6). Catalysed by nucleoside-diphosphate kinase: RK21_04087.

## Deoxyribonucleotide biosynthesis, ADP/GDP/CDP/UDP => dATP/dGTP/dCTP/dUTP (module M00053, complete in this genome)
1) ADP => dADP. dADP + Thioredoxin disulfide + H2O <=> Thioredoxin + ADP (R02017, EC 1.17.4.1). Catalysed by ribonucleoside-diphosphate reductase alpha chain: RK21_00442; ribonucleoside-diphosphate reductase beta chain: RK21_00440.
2) dADP => dATP. ATP + dADP <=> ADP + dATP (R01137, EC 2.7.4.6). Catalysed by nucleoside-diphosphate kinase: RK21_04087.
3) New starting compound: GDP => dGDP. dGDP + Thioredoxin disulfide + H2O <=> GDP + Thioredoxin (R02019, EC 1.17.4.1). Catalysed by ribonucleoside-diphosphate reductase alpha chain: RK21_00442; ribonucleoside-diphosphate reductase beta chain: RK21_00440.
4) dGDP => dGTP. ATP + dGDP <=> ADP + dGTP (R01857, EC 2.7.4.6). Catalysed by nucleoside-diphosphate kinase: RK21_04087.
5) New starting compound: CDP => dCDP. dCDP + Thioredoxin disulfide + H2O <=> Thioredoxin + CDP (R02024, EC 1.17.4.1). Catalysed by ribonucleoside-diphosphate reductase alpha chain: RK21_00442; ribonucleoside-diphosphate reductase beta chain: RK21_00440.
6) dCDP <=> dCTP. ATP + dCDP <=> ADP + dCTP (R02326, EC 2.7.4.6). Catalysed by nucleoside-diphosphate kinase: RK21_04087.
7) New starting compound: UDP => dUDP. Reaction R02018 (RK21_00442, RK21_00440), as in step 1 of module M00938.
8) dUDP <=> dUTP. Reaction R02331 (RK21_04087), as in step 2 of module M00938.

## De novo pyrimidine biosynthesis, glutamine (+ PRPP) => UMP (module M00051, partly present)
1) L-Glutamine => Carbamoyl phosphate. 2 ATP + L-Glutamine + HCO3- + H2O <=> 2 ADP + Orthophosphate + L-Glutamate + Carbamoyl phosphate (R00575, EC 6.3.5.5). Catalysed by carbamoyl-phosphate synthase large subunit: RK21_05856; carbamoyl-phosphate synthase small subunit: RK21_05855.
2) Carbamoyl phosphate => N-Carbamoyl-L-aspartate. Carbamoyl phosphate + L-Aspartate <=> Orthophosphate + N-Carbamoyl-L-aspartate (R01397, EC 2.1.3.2). Catalysed by aspartate carbamoyltransferase catalytic subunit: RK21_05523.
3) N-Carbamoyl-L-aspartate <=> (S)-Dihydroorotate. (S)-Dihydroorotate + H2O <=> N-Carbamoyl-L-aspartate (R01993, EC 3.5.2.3). Catalysed by dihydroorotase: RK21_00358, RK21_05522.
4) (S)-Dihydroorotate <=> Orotate. (S)-Dihydroorotate + Quinone <=> Orotate + Hydroquinone (R01868, EC 1.3.5.2). Catalysed by dihydroorotate dehydrogenase: RK21_03337.
5) Orotate + 5-Phospho-alpha-D-ribose 1-diphosphate <=> Orotidine 5'-phosphate. Orotidine 5'-phosphate + Diphosphate <=> Orotate + 5-Phospho-alpha-D-ribose 1-diphosphate (R01870, EC 2.4.2.10). Catalysed by orotate phosphoribosyltransferase: RK21_04925.
6) Orotidine 5'-phosphate => UMP. Orotidine 5'-phosphate <=> UMP + CO2 (R00965, EC 4.1.1.23). Catalysed by orotidine-5'-phosphate decarboxylase: RK21_03580.

## Further reactions
* 3-Oxopropanoate => 3-Hydroxypropanoate. 3-Hydroxypropanoate + NADP+ <=> 3-Oxopropanoate + NADPH + H+ (R09289, EC 1.1.1.-). Catalysed by 3-hydroxy acid dehydrogenase / malonic semialdehyde reductase: RK21_04527.
* Uracil => UMP. UMP + Diphosphate <=> Uracil + 5-Phospho-alpha-D-ribose 1-diphosphate (R00966, EC 2.4.2.9). Catalysed by uracil phosphoribosyltransferase: RK21_04203; pyrimidine operon attenuation protein / uracil phosphoribosyltransferase: RK21_05524, RK21_02461.
* UMP => Uridine. UMP + H2O <=> Uridine + Orthophosphate (R00963, EC 3.1.3.5). Catalysed by 5'-nucleotidase: RK21_02790; 5'/3'-nucleotidase: RK21_03783.
* UMP => Uracil. UMP + H2O <=> Uracil + D-Ribose 5-phosphate (R12955, EC 3.2.2.10). Catalysed by pyrimidine/purine-5'-nucleotide nucleosidase: RK21_01471.
* Uridine <=> Uracil. Uridine + Orthophosphate <=> Uracil + alpha-D-Ribose 1-phosphate (R01876, EC 2.4.2.2). Catalysed by purine/pyrimidine-nucleoside phosphorylase: RK21_00858.
* dUMP => dUDP. ATP + dUMP <=> ADP + dUDP (R02098, EC 2.7.4.9). Catalysed by dTMP kinase: RK21_03474.
* dUMP => Deoxyuridine. dUMP + H2O <=> Deoxyuridine + Orthophosphate (R02102, EC 3.1.3.5). Catalysed by 5'-nucleotidase: RK21_02790; 5'/3'-nucleotidase: RK21_03783.
* dTMP => Thymidine. dTMP + H2O <=> Thymidine + Orthophosphate (R01569, EC 3.1.3.5). Catalysed by 5'-nucleotidase: RK21_02790; 5'/3'-nucleotidase: RK21_03783.
* dTMP => Thymine. dTMP + H2O <=> Thymine + 2-Deoxy-D-ribose 1-phosphate (R12956, EC 3.2.2.10). Catalysed by pyrimidine/purine-5'-nucleotide nucleosidase: RK21_01471.
* Thymidine <=> Thymine + 2-Deoxy-D-ribose 1-phosphate. Thymidine + Orthophosphate <=> Thymine + 2-Deoxy-D-ribose 1-phosphate (R01570, EC 2.4.2.2). Catalysed by purine/pyrimidine-nucleoside phosphorylase: RK21_00858.
* dTTP => dTMP. dTTP + H2O <=> dTMP + Diphosphate (R11323, EC 3.6.1.9, 3.6.1.-). Catalysed by nucleoside triphosphate diphosphatase: RK21_03748; nucleoside triphosphate pyrophosphatase: RK21_04033.
* UTP => UMP. UTP + H2O <=> UMP + Diphosphate (R00662, EC 3.6.1.9, 3.6.1.-). Catalysed by nucleoside triphosphate diphosphatase: RK21_03748; nucleoside triphosphate pyrophosphatase: RK21_04033; UTP pyrophosphatase: RK21_05567.
* CTP => CMP. CTP + H2O <=> CMP + Diphosphate (R00515, EC 3.6.1.9, 3.6.1.-). Catalysed by nucleoside triphosphate diphosphatase: RK21_03748; nucleoside triphosphate pyrophosphatase: RK21_04033.
* CMP => Cytosine. CMP + H2O <=> Cytosine + D-Ribose 5-phosphate (R00510, EC 3.2.2.10). Catalysed by pyrimidine/purine-5'-nucleotide nucleosidase: RK21_01471.
* Cytosine => Uracil. Cytosine + H2O <=> Uracil + Ammonia (R00974, EC 3.5.4.1). Catalysed by cytosine/creatinine deaminase: RK21_01939.
* Cytosine <=> Cytidine. Cytidine + Orthophosphate <=> Cytosine + alpha-D-Ribose 1-phosphate (R02296, EC 2.4.2.2). Catalysed by purine/pyrimidine-nucleoside phosphorylase: RK21_00858.
* CMP => Cytidine. CMP + H2O <=> Cytidine + Orthophosphate (R00511, EC 3.1.3.5). Catalysed by 5'-nucleotidase: RK21_02790; 5'/3'-nucleotidase: RK21_03783.
* CMP <=> CDP. ATP + CMP <=> ADP + CDP (R00512, EC 2.7.4.25). Catalysed by CMP/dCMP kinase: RK21_03629.
* dCMP => Deoxycytidine. dCMP + H2O <=> Deoxycytidine + Orthophosphate (R01664, EC 3.1.3.5). Catalysed by 5'-nucleotidase: RK21_02790; 5'/3'-nucleotidase: RK21_03783.
* dCMP <=> dCDP. ATP + dCMP <=> ADP + dCDP (R01665, EC 2.7.4.25). Catalysed by CMP/dCMP kinase: RK21_03629.
* 2'-Deoxy-5-hydroxymethylcytidine-5'-diphosphate => 2'-Deoxy-5-hydroxymethylcytidine-5'-triphosphate. 2'-Deoxy-5-hydroxymethylcytidine-5'-diphosphate + ATP <=> 2'-Deoxy-5-hydroxymethylcytidine-5'-triphosphate + ADP (R00139, EC 2.7.4.6). Catalysed by nucleoside-diphosphate kinase: RK21_04087.
* dCTP => dUTP. dCTP + H2O <=> dUTP + Ammonia (R02325, EC 3.5.4.13). Catalysed by dCTP deaminase: RK21_00372.
* 5-Methylcytosine => Thymine. 5-Methylcytosine + H2O <=> Thymine + Ammonia (R01411, EC 3.5.4.1). Catalysed by cytosine/creatinine deaminase: RK21_01939.
* 3'-UMP => Uridine. 3'-UMP + H2O <=> Uridine + Orthophosphate (R01877, EC 3.1.3.6). Catalysed by 5'/3'-nucleotidase: RK21_03783.
* 3'-CMP => Cytidine. 3'-CMP + H2O <=> Cytidine + Orthophosphate (R02370, EC 3.1.3.6). Catalysed by 5'/3'-nucleotidase: RK21_03783.

## Modules complete in this genome
* Pyrimidine degradation, uracil => beta-alanine, thymine => 3-aminoisobutanoate (M00046)
* Pyrimidine ribonucleotide biosynthesis, UMP => UDP/UTP,CDP/CTP (M00052)
* Deoxyribonucleotide biosynthesis, ADP/GDP/CDP/UDP => dATP/dGTP/dCTP/dUTP (M00053)
* Pyrimidine deoxyribonucleotide biosynthesis, UDP => dTTP (M00938)
